# Protein biosynthesis > organelle machinery > plastidial ribosome biogenesis > large ribosomal subunit proteome > component uL18c

Organism: Manihot esculenta
Source: MapMan bin assignment (MapMan store resource 540)

Genes assigned to this bin (1):
- LOC110601589 (50S ribosomal protein L18, chloroplastic)

Identifier: 17.6.2.2.16
Parent bin: Protein biosynthesis > organelle machinery > plastidial ribosome biogenesis > large ribosomal subunit proteome
